Organism: Schizosaccharomyces octosporus yFS286. Proteins placed by automatic annotation (unreviewed entries).

Sub-pathway: S-adenosyl-L-methionine from L-methionine
Step 1 of 1: methionine adenosyltransferase (EC 2.5.1.6). Genes: SOCG_00893 (S9PYT5)
  L-methionine + ATP + H2O = S-adenosyl-L-methionine + phosphate + diphosphate [RHEA:21080]

Pathway: S-adenosyl-L-methionine biosynthesis (amino-acid biosynthesis) in Schizosaccharomyces octosporus yFS286.
